Organism: Longicatena caecimuris. Proteins placed by automatic annotation (unreviewed entries).

Member: tRNA uracil 4-sulfurtransferase (EC 2.8.1.4). Genes: thiI (EDD61_10130, A0A4R3TLL6)
  [ThiI sulfur-carrier protein]-S-sulfanyl-L-cysteine + a uridine in tRNA + 2 reduced [2Fe-2S]-[ferredoxin] + ATP + H(+) = [ThiI sulfur-carrier protein]-L-cysteine + a 4-thiouridine in tRNA + 2 oxidized [2Fe-2S]-[ferredoxin] + AMP + diphosphate [RHEA:24176]
  [ThiS sulfur-carrier protein]-C-terminal Gly-Gly-AMP + S-sulfanyl-L-cysteinyl-[cysteine desulfurase] + AH2 = [ThiS sulfur-carrier protein]-C-terminal-Gly-aminoethanethioate + L-cysteinyl-[cysteine desulfurase] + A + AMP + 2 H(+) [RHEA:43340]

Pathway: thiamine diphosphate biosynthesis (cofactor biosynthesis) in Longicatena caecimuris.
